Organism: Solanum lycopersicum

Ligands in cell-cell communication lists:
K4BLK4: listed by PlantPhoneDB; from orthologs
K4D691: listed by PlantPhoneDB; from orthologs

Receptor: K4BEX0